S-adenosyl-L-methionine biosynthesis in Streptomyces aidingensis

Class: Amino-acid biosynthesis. Proteins placed by automatic annotation (unreviewed entries).

Sub-pathway: S-adenosyl-L-methionine from L-methionine
Step 1 of 1: methionine adenosyltransferase (EC 2.5.1.6). Genes: metK (SAMN05421773_10931, A0A1I1PEI3)
  L-methionine + ATP + H2O = S-adenosyl-L-methionine + phosphate + diphosphate [RHEA:21080]
